One subsystem of 2605433.3 (emmamglass/ProbioticsAndWomensHealth), a genome-scale metabolic model of Sphingobacterium phlebotomi: 4 reactions and 2 genes.
The model file names no subsystems; reactions are grouped by the subsystem or pathway that their identifiers have in BiGG, VMH, KEGG or MetaCyc, so a group may be only a fragment of its pathway.
Gene identifiers with a prefix, such as psn:Pedsa_2218, appear to be sequence matches in KEGG and can belong to other species.

1. Prephytoene-Diphosphate Synthase, EC 2.5.1.32, 2.5.1.99
   2 Geranylgeranyl diphosphate => PPi + H+ + Prephytoene diphosphate  (cytosol)
   Genes: psn:Pedsa_2218

2. Prephytoene-Diphosphate Synthase, EC 2.5.1.32
   Prephytoene diphosphate <=> 15-cis-Phytoene + PPi + H+  (cytosol)
   Genes: psn:Pedsa_2218

3. PSase, EC 2.5.1.32
   Prephytoene diphosphate <=> Phytoene + PPi + H+  (cytosol)
   Genes: psn:Pedsa_2218

4. Lycopene Beta-Cyclase, EC 5.5.1.19
   Lycopene => gamma-Carotene  (cytosol)
   Genes: aji:C0Z10_12395

Subsystem: Carotenoid biosynthesis